A KEGG organism pathway
Organism: Meleagris gallopavo (turkey) (Eukaryotes > Animals > Birds > Galliformes)
Genes are placed on KEGG's reference pathway by orthology. The organism may not use every step.

## Interactions and regulation (reference wiring, genes placed by orthology)
Key: -> activation, -| inhibition, => induced expression, =| repressed expression, --- binding, -+- dissociation, ..> indirect effect, -/- lost interaction, ... state change.
Calcium cation --- GUCA1B group (GUCA1B, GUCA1A, GUCA1C, 100538407 [GUCA1], 109364357 [GUCA1])
GUCA1B group -| GUCY2F
GUCY2F -> 3',5'-Cyclic GMP
104916350 [RCVRN] -| GRK7/GRK1
104916350 [RCVRN] --- Calcium cation
Calcium cation --- CALM1 group (CALM1, CALM2, CALML4, LOC146545171)
CALM1 group -| CNGA1/CNGB1
3',5'-Cyclic GMP --- CNGA1/CNGB1
104916350 [RCVRN] -+- Calcium cation
GRK7/GRK1 -| RHO/LOC100545607 (phosphorylation)
RHO/LOC100545607 -> GNAT1/GNAT2/GNB1
GNAT1/GNAT2/GNB1 -> PDE6B/PDE6G
SAG -| RHO/LOC100545607
RGS9 -| GNAT1/GNAT2/GNB1
Magnesium cation --- GUCA1B group
GUCA1B group -> GUCY2F
RHO/LOC100545607 --- 11-cis-Retinal
Retinal --- RHO/LOC100545607
3',5'-Cyclic GMP -+- CNGA1/CNGB1

## Genes
GRK7 (100540954): rhodopsin kinase GRK7 [K00909; EC 2.7.11.14]
GRK1 (146542028): rhodopsin kinase GRK1 [K00909; EC 2.7.11.14]
CALM1 (100539455): LOW QUALITY PROTEIN: calmodulin-1 [K02183]
CALM2 (100544539): calmodulin-2 [K02183]
CALML4 (100546152): calmodulin-like protein 4 [K02183]
LOC146545171 (146545171): calmodulin [K02183]
RHO (100543842): rhodopsin [K04250]
LOC100545607 (100545607): green-sensitive opsin [K04250]
GNB1 (100539223): guanine nucleotide-binding protein G(I)/G(S)/G(T) subunit beta-1 [K04536]
GNAT1 (100538643): guanine nucleotide-binding protein G(t) subunit alpha 1/2 [K04631]
GNAT2 (100540973): guanine nucleotide-binding protein G(t) subunit alpha 1/2 [K04631]
CNGA1 (100542472): cyclic nucleotide gated channel alpha 1 [K04948]
CNGB1 (100543063): cyclic nucleotide gated channel beta 1 [K04952]
100538407: guanylate cyclase activator 1 [K08328]
GUCA1B (100542560): guanylate cyclase activator 1 [K08328]
GUCA1A (100542718): guanylate cyclase activator 1 [K08328]
GUCA1C (100549040): guanylate cyclase activator 1 [K08328]
109364357: guanylate cyclase activator 1 [K08328]
GUCY2F (100544016): retinal guanylyl cyclase 2 [K12322; EC 4.6.1.2]
SLC24A1 (100545532): solute carrier family 24 (sodium/potassium/calcium exchanger), member 1 [K13749]
PDE6B (100542971): rod cGMP-specific 3',5'-cyclic phosphodiesterase subunit beta [K13756; EC 3.1.4.35]
PDE6G (100546976): retinal rod rhodopsin-sensitive cGMP 3',5'-cyclic phosphodiesterase subunit gamma [K13759]
104916350: recoverin [K13764]
RGS9 (100541117): regulator of G-protein signaling 9 [K13765]
RGS9 (104913794): regulator of G-protein signaling 9 [K13765]
SAG (100549324): S-arrestin [K19627]

The pathway described above: Phototransduction - Meleagris gallopavo (turkey)
KEGG pathway mgp04744
Class: Organismal Systems > Sensory system
